Pathway: Phosphonate and phosphinate metabolism - Erysipelotrichaceae bacterium I46
KEGG pathway erb00440
Organism: Erysipelotrichaceae bacterium I46 (Prokaryotes > Bacteria > other Bacillota > unclassified Erysipelotrichaceae)
Derived from the reference map by orthology, which does not show that the pathway is active here.
Class: Metabolism > Metabolism of other amino acids

[Reactions]
* Phosphonoacetaldehyde => Acetaldehyde. Phosphonoacetaldehyde + H2O <=> Acetaldehyde + Orthophosphate (R00747, EC 3.11.1.1). Catalysed by phosphonoacetaldehyde hydrolase: A4V01_05710.
* Methylphosphonate => alpha-D-Ribose 1-methylphosphonate 5-triphosphate. ATP + Methylphosphonate <=> alpha-D-Ribose 1-methylphosphonate 5-triphosphate + Adenine (R10185, EC 2.7.8.37). Catalysed by alpha-D-ribose 1-methylphosphonate 5-triphosphate synthase subunit PhnL: A4V01_17295; alpha-D-ribose 1-methylphosphonate 5-triphosphate synthase subunit PhnI: A4V01_17320; alpha-D-ribose 1-methylphosphonate 5-triphosphate synthase subunit PhnH: A4V01_17325; alpha-D-ribose 1-methylphosphonate 5-triphosphate synthase subunit PhnG: A4V01_17330.
* alpha-D-Ribose 1-methylphosphonate 5-triphosphate => alpha-D-Ribose 1-methylphosphonate 5-phosphate. alpha-D-Ribose 1-methylphosphonate 5-triphosphate + H2O <=> alpha-D-Ribose 1-methylphosphonate 5-phosphate + Diphosphate (R10186, EC 3.6.1.63). Catalysed by alpha-D-ribose 1-methylphosphonate 5-triphosphate diphosphatase: A4V01_17305.
* alpha-D-Ribose 1-methylphosphonate 5-phosphate => Methane + alpha-D-Ribose 1,2-cyclic phosphate 5-phosphate. alpha-D-Ribose 1-methylphosphonate 5-phosphate + S-Adenosyl-L-methionine + Reduced acceptor <=> alpha-D-Ribose 1,2-cyclic phosphate 5-phosphate + Methane + L-Methionine + 5'-Deoxyadenosine + Acceptor (R10204, EC 4.7.1.1). Catalysed by alpha-D-ribose 1-methylphosphonate 5-phosphate C-P lyase: A4V01_17315.
* alpha-D-Ribose 1,2-cyclic phosphate 5-phosphate => D-Ribose 2,5-bisphosphate. alpha-D-Ribose 1,2-cyclic phosphate 5-phosphate + H2O <=> D-Ribose 2,5-bisphosphate (R10972, EC 3.1.4.57). Catalysed by phosphoribosyl 1,2-cyclic phosphate 1,2-diphosphodiesterase: A4V01_17290.
* D-Ribose 2,5-bisphosphate => D-Ribose 5-phosphate. D-Ribose 2,5-bisphosphate + H2O <=> D-Ribose 5-phosphate + Orthophosphate (R10973, EC 3.1.4.57). Catalysed by phosphoribosyl 1,2-cyclic phosphate 1,2-diphosphodiesterase: A4V01_17290.
* 2-Aminoethylphosphonate => Phosphonoacetaldehyde. 2-Aminoethylphosphonate + Pyruvate <=> Phosphonoacetaldehyde + L-Alanine (R04152, EC 2.6.1.37). Catalysed by 2-aminoethylphosphonate-pyruvate transaminase: A4V01_05705.
